Pathway: Linoleic acid metabolism - Capra hircus (goat)
KEGG pathway chx00591
Organism: Capra hircus (goat) (Eukaryotes > Animals > Mammals > Artiodactyla)
Projected from a reference pathway through KEGG orthologs, so not all of it need apply to this organism.
Class: Metabolism > Lipid metabolism

## Reactions
Phosphatidylcholine => Linoleate. Phosphatidylcholine + H2O <=> 1-Acyl-sn-glycero-3-phosphocholine + Linoleate (R07064, EC 3.1.1.4). Catalysed by secretory phospholipase A2: PLA2G2C (102168220), 102168673, PLA2G5 (102169713), PLA2G3 (102169892), 102170006, PLA2G2A (102170280), 102170564, PLA2G1B (102172088), 102172230, PLA2G12B (102178699), PLA2G12A (102184325), PLA2G2F (102191660), PLA2G2E (106503219), 108633234; phospholipase B1, membrane-associated: PLB1 (102171250); cytosolic phospholipase A2: 102175216, PLA2G4A (102178930), PLA2G4E (102187595), PLA2G4D (102187867), PLA2G4F (102188141); calcium-independent phospholipase A2: PLA2G6 (102182111); HRAS-like suppressor 3: 102174470, 102176672, 102189031, 108634204, 108634205.
Linoleate => (9Z,11E)-(13S)-13-Hydroperoxyoctadeca-9,11-dienoic acid. Linoleate + Oxygen <=> (9Z,11E)-(13S)-13-Hydroperoxyoctadeca-9,11-dienoic acid (R03626, EC 1.13.11.33). Catalysed by arachidonate 15-lipoxygenase: 102178853, 102179132.
Linoleate => 9(10)-EpOME. Linoleate + Oxygen + NADPH + H+ <=> 9(10)-EpOME + NADP+ + H2O (R07055, EC 1.14.14.1, 1.14.14.-). Catalysed by cytochrome P450 family 1 subfamily A2: CYP1A2 (102170554); cytochrome P450 family 2 subfamily C: CYP2C89 (100861186), CYP2C81 (102169851), 102180722, CYP2C87 (102185708), CYP2C90 (102185739), CYP2C88 (102188304), CYP2C320 (106503891), CYP2C82 (108633308); cytochrome P450 family 2 subfamily E1: CYP2E1 (102182294); cytochrome P450 family 2 subfamily J: CYP2J29 (102184867), CYP2J28 (102190572), CYP2J26 (102190840), CYP2J30 (102191099); cytochrome P450 family 3 subfamily A: CYP3A76 (102168966), CYP3A24 (102181382), CYP3A74 (102191011), CYP3A28 (102191297).
Linoleate => 12(13)-EpOME. Linoleate + Oxygen + NADPH + H+ <=> 12(13)-EpOME + NADP+ + H2O (R07056, EC 1.14.14.1, 1.14.14.-). Catalysed by cytochrome P450 family 1 subfamily A2: CYP1A2; cytochrome P450 family 2 subfamily C: CYP2C89, CYP2C81, 102180722, CYP2C87, CYP2C90, CYP2C88, CYP2C320, CYP2C82; cytochrome P450 family 2 subfamily E1: CYP2E1; cytochrome P450 family 2 subfamily J: CYP2J29, CYP2J28, CYP2J26, CYP2J30; cytochrome P450 family 3 subfamily A: CYP3A76, CYP3A24, CYP3A74, CYP3A28.
